One subsystem of EMBL GEMs Chromobacterium haemolyticum DSM 19808, a genome-scale metabolic model of Chromobacterium haemolyticum DSM 19808: 123 reactions and 50 genes.
The model file names no subsystems; reactions are grouped by the subsystem or pathway that their identifiers have in BiGG, VMH, KEGG or MetaCyc, so a group may be only a fragment of its pathway.

1. 3-oxoacyl-[acyl-carrier-protein] reductase (n-C4:0), EC 1.1.1.100
   Acetoacetyl-ACP + H+ + NADPH ⇌ (3R)-3-Hydroxyacyl-[acyl-carrier protein] + NADP+  (cytosol)
   Genes: fabG or WP_043635841.1 or WP_043636521.1

2. 3-hydroxyacyl-[acyl-carrier-protein] dehydratase (n-C4:0), EC 4.2.1.58
   (3R)-3-Hydroxyacyl-[acyl-carrier protein] → But-2-enoyl-[acyl-carrier protein] + H2O  (cytosol)
   Genes: WP_043639907.1

3. Enoyl-[acyl-carrier-protein] reductase (NADH) (n-C4:0), EC 2.3.1.-
   But-2-enoyl-[acyl-carrier protein] + H+ + NADH → Butyryl-ACP (n-C4:0ACP) + NAD+  (cytosol)
   Genes: WP_043632752.1 or WP_043634369.1 or WP_052370503.1

4. 3-oxoacyl-[acyl-carrier-protein] synthase (n-C6:0), EC 2.3.1.86
   Butyryl-ACP (n-C4:0ACP) + H+ + Malonyl-[acyl-carrier protein] → 3-Oxohexanoyl-[acyl-carrier protein] + Acyl carrier protein + CO2  (cytosol)
   Genes: fabF or WP_043641139.1

5. 3-oxoacyl-[acyl-carrier-protein] reductase (n-C6:0), EC 2.3.1.86
   3-Oxohexanoyl-[acyl-carrier protein] + H+ + NADPH ⇌ (R)-3-Hydroxyhexanoyl-[acyl-carrier protein] + NADP+  (cytosol)
   Genes: fabG or WP_043635841.1 or WP_043636521.1

6. 3-hydroxyacyl-[acyl-carrier-protein] dehydratase (n-C6:0), EC 4.2.1.59
   (R)-3-Hydroxyhexanoyl-[acyl-carrier protein] → H2O + Trans-Hex-2-enoyl-[acyl-carrier protein]  (cytosol)
   Genes: WP_043639907.1

7. Enoyl-[acyl-carrier-protein] reductase (NADH) (n-C6:0), EC 2.3.1.-
   H+ + NADH + Trans-Hex-2-enoyl-[acyl-carrier protein] → Hexanoyl-ACP (n-C6:0ACP) + NAD+  (cytosol)
   Genes: WP_043632752.1 or WP_043634369.1 or WP_052370503.1

8. 3-oxoacyl-[acyl-carrier-protein] synthase (n-C8:0), EC 2.3.1.86
   H+ + Hexanoyl-ACP (n-C6:0ACP) + Malonyl-[acyl-carrier protein] → 3-Oxooctanoyl-[acyl-carrier protein] + Acyl carrier protein + CO2  (cytosol)
   Genes: fabF or WP_043641139.1

9. 3-oxoacyl-[acyl-carrier-protein] reductase (n-C8:0), EC 2.3.1.86
   3-Oxooctanoyl-[acyl-carrier protein] + H+ + NADPH ⇌ (R)-3-Hydroxyoctanoyl-[acyl-carrier protein] + NADP+  (cytosol)
   Genes: fabG or WP_043635841.1 or WP_043636521.1

10. 3-hydroxyacyl-[acyl-carrier-protein] dehydratase (n-C8:0), EC 4.2.1.59
   (R)-3-Hydroxyoctanoyl-[acyl-carrier protein] → H2O + Trans-Oct-2-enoyl-[acyl-carrier protein]  (cytosol)
   Genes: WP_043639907.1

11. Enoyl-[acyl-carrier-protein] reductase (NADH) (n-C8:0), EC 2.3.1.-
   H+ + NADH + Trans-Oct-2-enoyl-[acyl-carrier protein] → NAD+ + Octanoyl-ACP (n-C8:0ACP)  (cytosol)
   Genes: WP_043632752.1 or WP_043634369.1 or WP_052370503.1

12. 3-oxoacyl-[acyl-carrier-protein] synthase (n-C10:0), EC 2.3.1.86
   H+ + Malonyl-[acyl-carrier protein] + Octanoyl-ACP (n-C8:0ACP) → 3-Oxodecanoyl-[acyl-carrier protein] + Acyl carrier protein + CO2  (cytosol)
   Genes: fabF or WP_043641139.1

13. 3-oxoacyl-[acyl-carrier-protein] reductase (n-C10:0), EC 2.3.1.86
   3-Oxodecanoyl-[acyl-carrier protein] + H+ + NADPH ⇌ (R)-3-Hydroxydecanoyl-[acyl-carrier protein] + NADP+  (cytosol)
   Genes: fabG or WP_043635841.1 or WP_043636521.1

14. 3-hydroxyacyl-[acyl-carrier-protein] dehydratase (n-C10:0), EC 4.2.1.59
   (R)-3-Hydroxydecanoyl-[acyl-carrier protein] → H2O + Trans-Dec-2-enoyl-[acyl-carrier protein]  (cytosol)
   Genes: WP_043639907.1

15. Enoyl-[acyl-carrier-protein] reductase (NADH) (n-C10:0), EC 2.3.1.-
   H+ + NADH + Trans-Dec-2-enoyl-[acyl-carrier protein] → Decanoyl-ACP (n-C10:0ACP) + NAD+  (cytosol)
   Genes: WP_043632752.1 or WP_043634369.1 or WP_052370503.1

16. 3-oxoacyl-[acyl-carrier-protein] synthase (n-C12:0), EC 2.3.1.86
   Decanoyl-ACP (n-C10:0ACP) + H+ + Malonyl-[acyl-carrier protein] → 3-Oxododecanoyl-[acyl-carrier protein] + Acyl carrier protein + CO2  (cytosol)
   Genes: fabF or WP_043641139.1

17. 3-oxoacyl-[acyl-carrier-protein] reductase (n-C12:0), EC 2.3.1.86
   3-Oxododecanoyl-[acyl-carrier protein] + H+ + NADPH ⇌ (R)-3-Hydroxydodecanoyl-[acyl-carrier protein] + NADP+  (cytosol)
   Genes: fabG or WP_043635841.1 or WP_043636521.1

18. 3-hydroxyacyl-[acyl-carrier-protein] dehydratase (n-C12:0), EC 4.2.1.59
   (R)-3-Hydroxydodecanoyl-[acyl-carrier protein] → H2O + Trans-Dodec-2-enoyl-[acyl-carrier protein]  (cytosol)
   Genes: WP_043639907.1

19. Enoyl-[acyl-carrier-protein] reductase (NADH) (n-C12:0), EC 2.3.1.-
   H+ + NADH + Trans-Dodec-2-enoyl-[acyl-carrier protein] → Dodecanoyl-ACP (n-C12:0ACP) + NAD+  (cytosol)
   Genes: WP_043632752.1 or WP_043634369.1 or WP_052370503.1

20. 3-oxoacyl-[acyl-carrier-protein] synthase (n-C14:0), EC 2.3.1.86
   Dodecanoyl-ACP (n-C12:0ACP) + H+ + Malonyl-[acyl-carrier protein] → 3-Oxotetradecanoyl-[acyl-carrier protein] + Acyl carrier protein + CO2  (cytosol)
   Genes: fabF or WP_043641139.1

21. 3-oxoacyl-[acyl-carrier-protein] reductase (n-C14:0), EC 2.3.1.86
   3-Oxotetradecanoyl-[acyl-carrier protein] + H+ + NADPH ⇌ (R)-3-Hydroxytetradecanoyl-[acyl-carrier protein] + NADP+  (cytosol)
   Genes: fabG or WP_043635841.1 or WP_043636521.1

22. 3-hydroxyacyl-[acyl-carrier-protein] dehydratase (n-C14:0), EC 4.2.1.59
   (R)-3-Hydroxytetradecanoyl-[acyl-carrier protein] → H2O + Trans-Tetradec-2-enoyl-[acyl-carrier protein]  (cytosol)
   Genes: WP_043639907.1

23. Enoyl-[acyl-carrier-protein] reductase (NADH) (n-C14:0), EC 2.3.1.-
   H+ + NADH + Trans-Tetradec-2-enoyl-[acyl-carrier protein] → Myristoyl-ACP (n-C14:0ACP) + NAD+  (cytosol)
   Genes: WP_043632752.1 or WP_043634369.1 or WP_052370503.1

24. 3-oxoacyl-[acyl-carrier-protein] synthase (n-C16:0), EC 2.3.1.86
   H+ + Malonyl-[acyl-carrier protein] + Myristoyl-ACP (n-C14:0ACP) → 3-Oxohexadecanoyl-[acyl-carrier protein] + Acyl carrier protein + CO2  (cytosol)
   Genes: fabF or WP_043641139.1

25. 3-oxoacyl-[acyl-carrier-protein] reductase (n-C16:0), EC 2.3.1.86
   3-Oxohexadecanoyl-[acyl-carrier protein] + H+ + NADPH ⇌ R-3-hydroxypalmitoyl-[acyl-carrier protein] + NADP+  (cytosol)
   Genes: fabG or WP_043635841.1 or WP_043636521.1

26. 3-hydroxyacyl-[acyl-carrier-protein] dehydratase (n-C16:0), EC 4.2.1.59
   R-3-hydroxypalmitoyl-[acyl-carrier protein] → H2O + Trans-Hexadec-2-enoyl-[acyl-carrier protein]  (cytosol)
   Genes: WP_043639907.1

27. Enoyl-[acyl-carrier-protein] reductase (NADH) (n-C16:0), EC 1.3.1.9
   H+ + NADH + Trans-Hexadec-2-enoyl-[acyl-carrier protein] → NAD+ + Palmitoyl-ACP (n-C16:0ACP)  (cytosol)
   Genes: WP_043632752.1 or WP_043634369.1 or WP_052370503.1

28. 3-oxoacyl-[acyl-carrier-protein] synthase (n-C18:0), EC 2.3.1.41
   H+ + Malonyl-[acyl-carrier protein] + Palmitoyl-ACP (n-C16:0ACP) → 3-Oxooctadecanoyl-[acyl-carrier protein] + Acyl carrier protein + CO2  (cytosol)
   Genes: fabF or WP_043641139.1

29. 3-oxoacyl-[acyl-carrier-protein] reductase (n-C18:0), EC 1.1.1.100
   3-Oxooctadecanoyl-[acyl-carrier protein] + H+ + NADPH ⇌ (R)-3-Hydroxyoctadecanoyl-[acyl-carrier protein] + NADP+  (cytosol)
   Genes: fabG or WP_043635841.1 or WP_043636521.1

30. 3-hydroxyacyl-[acyl-carrier-protein] dehydratase (n-C18:0), EC 4.2.1.61
   (R)-3-Hydroxyoctadecanoyl-[acyl-carrier protein] → H2O + Trans-octadec-2-enoyl-[acyl-carrier protein]  (cytosol)
   Genes: WP_043639907.1

31. Enoyl-[acyl-carrier-protein] reductase (NADH) (n-C18:0), EC 1.3.1.9
   H+ + NADH + Trans-octadec-2-enoyl-[acyl-carrier protein] → NAD+ + Octadecanoyl-ACP (n-C18:0ACP)  (cytosol)
   Genes: WP_043632752.1 or WP_043634369.1 or WP_052370503.1

32. Enoyl-[acyl-carrier-protein] reductase (NADPH) (n-C18:0), EC 1.3.1.10
   H+ + NADPH + Trans-octadec-2-enoyl-[acyl-carrier protein] → NADP+ + Octadecanoyl-ACP (n-C18:0ACP)  (cytosol)
   Genes: WP_043632752.1 or WP_043634369.1

33. Acyl-[acyl-carrier-protein] synthetase (n-C14:0), EC 6.2.1.20
   Acyl carrier protein + ATP + Tetradecanoate (n-C14:0) → AMP + Myristoyl-ACP (n-C14:0ACP) + Diphosphate  (cytosol)
   Genes: GYH29_RS17610 or WP_043638646.1

34. Acyl-[acyl-carrier-protein] synthetase  (n-C14:1), EC 6.2.1.20
   Acyl carrier protein + ATP + Tetradecenoate (n-C14:1) → AMP + Diphosphate + Cis-tetradec-7-enoyl-[acyl-carrier protein] (n-C14:1)  (cytosol)
   Genes: GYH29_RS17610 or WP_043638646.1

35. 3-oxoacyl-[acyl-carrier-protein] synthase (n-C16:1), EC 2.3.1.41
   H+ + Malonyl-[acyl-carrier protein] + Cis-tetradec-7-enoyl-[acyl-carrier protein] (n-C14:1) → 3-oxo-cis-palm-9-eoyl-[acyl-carrier protein] + Acyl carrier protein + CO2  (cytosol)
   Genes: fabF or WP_043641139.1

36. 3-oxoacyl-[acyl-carrier-protein] reductase (n-C16:1), EC 1.1.1.100
   3-oxo-cis-palm-9-eoyl-[acyl-carrier protein] + H+ + NADPH → (R)-3-hydroxy-cis-palm-9-eoyl-[acyl-carrier protein] + NADP+  (cytosol)
   Genes: fabG or WP_043635841.1 or WP_043636521.1

37. 3-hydroxyacyl-[acyl-carrier-protein] dehydratase (n-C16:1), EC 4.2.1.61
   (R)-3-hydroxy-cis-palm-9-eoyl-[acyl-carrier protein] → H2O + Trans-3-cis-9-palmitoleoyl-[acyl-carrier protein]  (cytosol)
   Genes: WP_043639907.1

38. Enoyl-[acyl-carrier-protein] reductase (NADH) (n-C16:1), EC 1.3.1.9
   H+ + NADH + Trans-3-cis-9-palmitoleoyl-[acyl-carrier protein] → Cis-hexadec-9-enoyl-[acyl-carrier protein] (n-C16:1) + NAD+  (cytosol)
   Genes: WP_043632752.1 or WP_043634369.1 or WP_052370503.1

39. 3-oxoacyl-[acyl-carrier-protein] synthase (n-C18:1), EC 2.3.1.179
   H+ + Cis-hexadec-9-enoyl-[acyl-carrier protein] (n-C16:1) + Malonyl-[acyl-carrier protein] → 3-oxo-cis-vacc-11-enoyl-[acyl-carrier protein] + Acyl carrier protein + CO2  (cytosol)
   Genes: fabF or WP_043641139.1

40. 3-oxoacyl-[acyl-carrier-protein] reductase (n-C18:1), EC 1.1.1.100
   3-oxo-cis-vacc-11-enoyl-[acyl-carrier protein] + H+ + NADPH → (R)-3-hydroxy-cis-vacc-11-enoyl-[acyl-carrier protein] + NADP+  (cytosol)
   Genes: fabG or WP_043635841.1 or WP_043636521.1

41. 3-hydroxyacyl-[acyl-carrier-protein] dehydratase (n-C18:1), EC 4.2.1.61
   (R)-3-hydroxy-cis-vacc-11-enoyl-[acyl-carrier protein] → H2O + Trans-3-cis-11-vacceoyl-[acyl-carrier protein]  (cytosol)
   Genes: WP_043639907.1

42. Enoyl-[acyl-carrier-protein] reductase (NADH) (n-C18:1), EC 1.3.1.9
   H+ + NADH + Trans-3-cis-11-vacceoyl-[acyl-carrier protein] → NAD+ + Cis-octadec-11-enoyl-[acyl-carrier protein] (n-C18:1)  (cytosol)
   Genes: WP_043632752.1 or WP_043634369.1 or WP_052370503.1

43. Enoyl-[acyl-carrier-protein] reductase (NADPH) (n-C18:1), EC 1.3.1.10
   H+ + NADPH + Trans-3-cis-11-vacceoyl-[acyl-carrier protein] → NADP+ + Cis-octadec-11-enoyl-[acyl-carrier protein] (n-C18:1)  (cytosol)
   Genes: WP_043632752.1 or WP_043634369.1

44. Acyl-[acyl-carrier-protein] synthetase  (n-C16:0), EC 6.2.1.20
   Acyl carrier protein + ATP + Hexadecanoate (n-C16:0) → AMP + Palmitoyl-ACP (n-C16:0ACP) + Diphosphate  (cytosol)
   Genes: GYH29_RS17610 or WP_043638646.1

45. Acyl-[acyl-carrier-protein] synthetase  (n-C16:1)
   Acyl carrier protein + ATP + Hexadecenoate (n-C16:1) → AMP + Cis-hexadec-9-enoyl-[acyl-carrier protein] (n-C16:1) + Diphosphate  (cytosol)
   Genes: GYH29_RS17610 or WP_043638646.1

46. Acyl-[acyl-carrier-protein] synthetase  (n-C18:1)
   Acyl carrier protein + ATP + Octadecenoate (n-C18:1) → AMP + Cis-octadec-11-enoyl-[acyl-carrier protein] (n-C18:1) + Diphosphate  (cytosol)
   Genes: GYH29_RS17610 or WP_043638646.1

47. Acyl-[acyl-carrier-protein] synthetase  (n-C18:0), EC 6.2.1.20
   Acyl carrier protein + ATP + Octadecanoate (n-C18:0) → AMP + Octadecanoyl-ACP (n-C18:0ACP) + Diphosphate  (cytosol)
   Genes: GYH29_RS17610 or WP_043638646.1

48. Acyl-[acyl-carrier-protein] synthetase  (n-C12:0), EC 6.2.1.
   Acyl carrier protein + ATP + Dodecanoate (n-C12:0) → AMP + Dodecanoyl-ACP (n-C12:0ACP) + Diphosphate  (cytosol)
   Genes: GYH29_RS17610 or WP_043638646.1

49. Acyl-[acyl-carrier-protein] synthetase  (n-C10:0), EC 6.2.1.20
   Acyl carrier protein + ATP + Decanoate (n-C10:0) → AMP + Decanoyl-ACP (n-C10:0ACP) + Diphosphate  (cytosol)
   Genes: GYH29_RS17610 or WP_043638646.1

50. Fatty-acyl-ACP hydrolase, EC 3.1.2.21
   Decanoyl-ACP (n-C10:0ACP) + H2O → Acyl carrier protein + Decanoate (n-C10:0) + H+  (cytosol)

51. Acyl-[acyl-carrier-protein] synthetase  (n-C8:0), EC 6.2.1.
   Acyl carrier protein + ATP + Octanoate (n-C8:0) → AMP + Octanoyl-ACP (n-C8:0ACP) + Diphosphate  (cytosol)
   Genes: GYH29_RS17610 or WP_043638646.1

52. Fatty-acyl-ACP hydrolase, EC 3.1.2.21
   H2O + Octanoyl-ACP (n-C8:0ACP) → Acyl carrier protein + H+ + Octanoate (n-C8:0)  (cytosol)

53. Enoyl-[acyl-carrier-protein] reductase (NADPH) (n-C16:1), EC 1.3.1.10
   H+ + NADPH + Trans-3-cis-9-palmitoleoyl-[acyl-carrier protein] → Cis-hexadec-9-enoyl-[acyl-carrier protein] (n-C16:1) + NADP+  (cytosol)
   Genes: WP_043632752.1 or WP_043634369.1

54. Enoyl-[acyl-carrier-protein] reductase (NADPH) (n-C16:0), EC 1.3.1.10
   H+ + NADPH + Trans-Hexadec-2-enoyl-[acyl-carrier protein] → NADP+ + Palmitoyl-ACP (n-C16:0ACP)  (cytosol)
   Genes: WP_043632752.1 or WP_043634369.1

55. Enoyl-[acyl-carrier-protein] reductase (NADPH) (n-C14:0), EC 2.3.1.86
   H+ + NADPH + Trans-Tetradec-2-enoyl-[acyl-carrier protein] → Myristoyl-ACP (n-C14:0ACP) + NADP+  (cytosol)
   Genes: WP_043632752.1 or WP_043634369.1

56. Enoyl-[acyl-carrier-protein] reductase (NADPH) (n-C12:0), EC 2.3.1.86
   H+ + NADPH + Trans-Dodec-2-enoyl-[acyl-carrier protein] → Dodecanoyl-ACP (n-C12:0ACP) + NADP+  (cytosol)
   Genes: WP_043632752.1 or WP_043634369.1

57. Enoyl-[acyl-carrier-protein] reductase (NADPH) (n-C10:0), EC 2.3.1.86
   H+ + NADPH + Trans-Dec-2-enoyl-[acyl-carrier protein] → Decanoyl-ACP (n-C10:0ACP) + NADP+  (cytosol)
   Genes: WP_043632752.1 or WP_043634369.1

58. Trans-2-decenoyl-ACP isomerase
   Trans-Dec-2-enoyl-[acyl-carrier protein] ⇌ Cis-dec-3-enoyl-[acyl-carrier protein] (n-C10:1)  (cytosol)

59. 3-oxoacyl-[acyl-carrier-protein] synthase (n-C12:1), EC 2.3.1.41
   Cis-dec-3-enoyl-[acyl-carrier protein] (n-C10:1) + H+ + Malonyl-[acyl-carrier protein] → 3-oxo-cis-dodec-5-enoyl-[acyl-carrier protein] + Acyl carrier protein + CO2  (cytosol)
   Genes: fabF or WP_043641139.1

60. 3-oxoacyl-[acyl-carrier-protein] reductase (n-C12:1), EC 1.1.1.100
   3-oxo-cis-dodec-5-enoyl-[acyl-carrier protein] + H+ + NADPH → (R)-3-hydroxy-cis-dodec-5-enoyl-[acyl-carrier protein] + NADP+  (cytosol)
   Genes: fabG or WP_043635841.1 or WP_043636521.1

61. 3-hydroxyacyl-[acyl-carrier-protein] dehydratase (n-C12:1), EC 4.2.1.61
   (R)-3-hydroxy-cis-dodec-5-enoyl-[acyl-carrier protein] → H2O + Trans-3-cis-5-dodecenoyl-[acyl-carrier protein]  (cytosol)
   Genes: WP_043639907.1

62. Enoyl-[acyl-carrier-protein] reductase (NADH) (n-C12:1), EC 1.3.1.9
   H+ + NADH + Trans-3-cis-5-dodecenoyl-[acyl-carrier protein] → Cis-dodec-5-enoyl-[acyl-carrier protein] (n-C12:1) + NAD+  (cytosol)
   Genes: WP_043632752.1 or WP_043634369.1 or WP_052370503.1

63. 3-oxoacyl-[acyl-carrier-protein] synthase (n-C14:1), EC 2.3.1.41
   Cis-dodec-5-enoyl-[acyl-carrier protein] (n-C12:1) + H+ + Malonyl-[acyl-carrier protein] → 3-oxo-cis-myristol-7-eoyl-[acyl-carrier protein] + Acyl carrier protein + CO2  (cytosol)
   Genes: fabF or WP_043641139.1

64. 3-oxoacyl-[acyl-carrier-protein] reductase (n-C14:1), EC 1.1.1.100
   3-oxo-cis-myristol-7-eoyl-[acyl-carrier protein] + H+ + NADPH → (R)-3-hydroxy-cis-myristol-7-eoyl-[acyl-carrier protein] + NADP+  (cytosol)
   Genes: fabG or WP_043635841.1 or WP_043636521.1

65. 3-hydroxyacyl-[acyl-carrier-protein] dehydratase (n-C14:1), EC 4.2.1.61
   (R)-3-hydroxy-cis-myristol-7-eoyl-[acyl-carrier protein] → H2O + Trans-3-cis-7-myristoleoyl-[acyl-carrier protein]  (cytosol)
   Genes: WP_043639907.1

66. Enoyl-[acyl-carrier-protein] reductase (NADH) (n-C14:1), EC 1.3.1.9
   H+ + NADH + Trans-3-cis-7-myristoleoyl-[acyl-carrier protein] → NAD+ + Cis-tetradec-7-enoyl-[acyl-carrier protein] (n-C14:1)  (cytosol)
   Genes: WP_043632752.1 or WP_043634369.1 or WP_052370503.1

67. Enoyl-[acyl-carrier-protein] reductase (NADPH) (n-C14:1), EC 1.3.1.10
   H+ + NADPH + Trans-3-cis-7-myristoleoyl-[acyl-carrier protein] → NADP+ + Cis-tetradec-7-enoyl-[acyl-carrier protein] (n-C14:1)  (cytosol)
   Genes: WP_043632752.1 or WP_043634369.1

68. Enoyl-[acyl-carrier-protein] reductase (NADPH) (n-C12:1), EC 1.3.1.10
   H+ + NADPH + Trans-3-cis-5-dodecenoyl-[acyl-carrier protein] → Cis-dodec-5-enoyl-[acyl-carrier protein] (n-C12:1) + NADP+  (cytosol)
   Genes: WP_043632752.1 or WP_043634369.1

69. Enoyl-[acyl-carrier-protein] reductase (NADPH) (n-C8:0), EC 2.3.1.86
   H+ + NADPH + Trans-Oct-2-enoyl-[acyl-carrier protein] → NADP+ + Octanoyl-ACP (n-C8:0ACP)  (cytosol)
   Genes: WP_043632752.1 or WP_043634369.1

70. Enoyl-[acyl-carrier-protein] reductase (NADPH) (n-C6:0), EC 2.3.1.86
   H+ + NADPH + Trans-Hex-2-enoyl-[acyl-carrier protein] → Hexanoyl-ACP (n-C6:0ACP) + NADP+  (cytosol)
   Genes: WP_043632752.1 or WP_043634369.1

71. Enoyl-[acyl-carrier-protein] reductase (NADPH) (n-C4:0), EC 2.3.1.86
   But-2-enoyl-[acyl-carrier protein] + H+ + NADPH → Butyryl-ACP (n-C4:0ACP) + NADP+  (cytosol)
   Genes: WP_043632752.1 or WP_043634369.1

72. D-alanine-D-alanine ligase (reversible), EC 6.3.2.4
   2 D-Alanine + ATP ⇌ ADP + D-Alanyl-D-alanine + H+ + Phosphate  (cytosol)
   Genes: GYH29_RS01265

73. UDP-N-acetylmuramoyl-L-alanyl-D-glutamyl-meso-2,6-diaminopimeloyl-D-alanyl-D-alanine synthetase, EC 6.3.2.10
   D-Alanyl-D-alanine + ATP + UDP-N-acetylmuramoyl-L-alanyl-D-gamma-glutamyl-meso-2,6-diaminopimelate → ADP + H+ + Phosphate + UDP-N-acetylmuramoyl-L-alanyl-D-glutamyl-meso-2,6-diaminopimeloyl-D-alanyl-D-alanine  (cytosol)
   Genes: WP_043635485.1

74. Phospho-N-acetylmuramoyl-pentapeptide-transferase (meso-2,6-diaminopimelate), EC 2.7.8.13
   Undecaprenyl phosphate + UDP-N-acetylmuramoyl-L-alanyl-D-glutamyl-meso-2,6-diaminopimeloyl-D-alanyl-D-alanine → Undecaprenyl-diphospho-N-acetylmuramoyl-L-alanyl-D-glutamyl-meso-2,6-diaminopimeloyl-D-alanyl-D-alanine + UMP  (cytosol)
   Genes: WP_043635488.1

75. UDP-N-acetylglucosamine-N-acetylmuramyl-(pentapeptide)pyrophosphoryl-undecaprenol N-acetylglucosamine transferase, EC 2.4.1.227
   UDP-N-acetyl-D-glucosamine + Undecaprenyl-diphospho-N-acetylmuramoyl-L-alanyl-D-glutamyl-meso-2,6-diaminopimeloyl-D-alanyl-D-alanine → H+ + Undecaprenyl-diphospho-N-acetylmuramoyl-(N-acetylglucosamine)-L-ala-D-glu-meso-2,6-diaminopimeloyl-D-ala-D-ala + UDP  (cytosol)
   Genes: WP_043635493.1

76. Fatty-acid-CoA ligase (decanoate transport via vectoral Co-A coupling)
   ATP [cytosol] + CoA [cytosol] + Decanoate (n-C10:0) [periplasm] + H+ [periplasm] → AMP [cytosol] + Decanoyl-CoA (n-C10:0CoA) [cytosol] + H+ [cytosol] + Diphosphate [cytosol]
   Genes: WP_043633995.1 or WP_043634252.1 or WP_081556599.1

77. Fatty-acid-CoA ligase (dodecanoate transport via vectoral Co-A coupling)
   ATP [cytosol] + CoA [cytosol] + Dodecanoate (n-C12:0) [periplasm] + H+ [periplasm] → AMP [cytosol] + Dodecanoyl-CoA (n-C12:0CoA) [cytosol] + H+ [cytosol] + Diphosphate [cytosol]
   Genes: WP_043633995.1 or WP_043634252.1 or WP_081556599.1

78. Fatty-acid-CoA ligase (tetradecanoate transport via vectoral Co-A coupling)
   ATP [cytosol] + CoA [cytosol] + H+ [periplasm] + Tetradecanoate (n-C14:0) [periplasm] → AMP [cytosol] + H+ [cytosol] + Diphosphate [cytosol] + Tetradecanoyl-CoA (n-C14:0CoA) [cytosol]
   Genes: WP_043633995.1 or WP_043634252.1 or WP_081556599.1

79. Fatty-acid-CoA thioesterase (tetradecanoate), EC 3.1.2.2
   H2O + Tetradecanoyl-CoA (n-C14:0CoA) → CoA + H+ + Tetradecanoate (n-C14:0)  (cytosol)
   Genes: WP_043632346.1

80. Fatty-acid-CoA ligase (tetradecenoate transport via vectoral Co-A coupling)
   ATP [cytosol] + CoA [cytosol] + H+ [periplasm] + Tetradecenoate (n-C14:1) [periplasm] → AMP [cytosol] + H+ [cytosol] + Diphosphate [cytosol] + Tetradecenoyl-CoA (n-C14:1CoA) [cytosol]
   Genes: WP_043633995.1 or WP_043634252.1 or WP_081556599.1

81. Fatty-acid-CoA ligase (hexadecanoate transport via vectoral Co-A coupling)
   ATP [cytosol] + CoA [cytosol] + H+ [periplasm] + Hexadecanoate (n-C16:0) [periplasm] → AMP [cytosol] + H+ [cytosol] + Palmitoyl-CoA (n-C16:0CoA) [cytosol] + Diphosphate [cytosol]
   Genes: WP_043633995.1 or WP_043634252.1 or WP_081556599.1

82. Fatty-acid-CoA thioesterase (hexadecanoate), EC 3.1.2.22
   H2O + Palmitoyl-CoA (n-C16:0CoA) → CoA + H+ + Hexadecanoate (n-C16:0)  (cytosol)
   Genes: WP_043632346.1

83. Fatty-acid-CoA ligase (hexadecenoate transport via vectoral Co-A coupling)
   ATP [cytosol] + CoA [cytosol] + H+ [periplasm] + Hexadecenoate (n-C16:1) [periplasm] → AMP [cytosol] + H+ [cytosol] + Hexadecenoyl-CoA (n-C16:1CoA) [cytosol] + Diphosphate [cytosol]
   Genes: WP_043633995.1 or WP_043634252.1 or WP_081556599.1

84. Fatty-acid-CoA thioesterase (hexadecenoate)
   H2O + Hexadecenoyl-CoA (n-C16:1CoA) → CoA + H+ + Hexadecenoate (n-C16:1)  (cytosol)
   Genes: WP_043632346.1

85. Fatty-acid-CoA ligase (octadecanoate transport via vectoral Co-A coupling)
   ATP [cytosol] + CoA [cytosol] + H+ [periplasm] + Octadecanoate (n-C18:0) [periplasm] → AMP [cytosol] + H+ [cytosol] + Diphosphate [cytosol] + Stearoyl-CoA (n-C18:0CoA) [cytosol]
   Genes: WP_043633995.1 or WP_043634252.1 or WP_081556599.1

86. Fatty-acid-CoA thioesterase (octadecanoate), EC 3.1.2.2
   H2O + Stearoyl-CoA (n-C18:0CoA) → CoA + H+ + Octadecanoate (n-C18:0)  (cytosol)

87. Fatty-acid-CoA ligase (octadecenoate transport via vectoral Co-A coupling)
   ATP [cytosol] + CoA [cytosol] + H+ [periplasm] + Octadecenoate (n-C18:1) [periplasm] → AMP [cytosol] + H+ [cytosol] + Octadecenoyl-CoA (n-C18:1CoA) [cytosol] + Diphosphate [cytosol]
   Genes: WP_043633995.1 or WP_043634252.1 or WP_081556599.1

88. Fatty-acid-CoA ligase (hexanoate transport via vectoral Co-A coupling)
   ATP [cytosol] + CoA [cytosol] + H+ [periplasm] + Hexanoate (n-C6:0) [periplasm] → AMP [cytosol] + H+ [cytosol] + Hexanoyl-CoA (n-C6:0CoA) [cytosol] + Diphosphate [cytosol]
   Genes: WP_043633995.1 or WP_043634252.1 or WP_081556599.1

89. Fatty-acid-CoA ligase (octanoate transport via vectoral Co-A coupling)
   ATP [cytosol] + CoA [cytosol] + H+ [periplasm] + Octanoate (n-C8:0) [periplasm] → AMP [cytosol] + H+ [cytosol] + Octanoyl-CoA (n-C8:0CoA) [cytosol] + Diphosphate [cytosol]
   Genes: WP_043633995.1 or WP_043634252.1 or WP_081556599.1

90. Glucosamine-1-phosphate N-acetyltransferase, EC 2.3.1.157
   Acetyl-CoA + D-Glucosamine 1-phosphate → N-Acetyl-D-glucosamine 1-phosphate + CoA + H+  (cytosol)
   Genes: WP_043636172.1 or WP_043640579.1 or WP_052370368.1

91. UDP-N-acetylglucosamine diphosphorylase, EC 2.7.7.23
   N-Acetyl-D-glucosamine 1-phosphate + H+ + UTP → Diphosphate + UDP-N-acetyl-D-glucosamine  (cytosol)
   Genes: WP_043636172.1 or WP_043640579.1 or WP_052370368.1

92. UDP-N-acetylglucosamine 1-carboxyvinyltransferase, EC 2.5.1.7
   Phosphoenolpyruvate + UDP-N-acetyl-D-glucosamine → Phosphate + UDP-N-acetyl-3-O-(1-carboxyvinyl)-D-glucosamine  (cytosol)
   Genes: WP_043636718.1

93. UDP-N-acetylenolpyruvoylglucosamine reductase, EC 1.3.1.98
   H+ + NADPH + UDP-N-acetyl-3-O-(1-carboxyvinyl)-D-glucosamine → NADP+ + UDP-N-acetylmuramate  (cytosol)
   Genes: murB

94. UDP-N-acetylmuramoyl-L-alanine synthetase, EC 6.3.2.8
   L-Alanine + ATP + UDP-N-acetylmuramate → ADP + H+ + Phosphate + UDP-N-acetylmuramoyl-L-alanine  (cytosol)
   Genes: WP_043635495.1

95. UDP-N-acetylmuramoyl-L-alanyl-D-glutamate synthetase, EC 6.3.2.9
   ATP + D-Glutamate + UDP-N-acetylmuramoyl-L-alanine → ADP + H+ + Phosphate + UDP-N-acetylmuramoyl-L-alanyl-D-glutamate  (cytosol)
   Genes: WP_043635490.1

96. UDP-N-acetylmuramoyl-L-alanyl-D-glutamyl-meso-2,6-diaminopimelate synthetase, EC 6.3.2.13
   Meso-2,6-Diaminoheptanedioate + ATP + UDP-N-acetylmuramoyl-L-alanyl-D-glutamate → ADP + H+ + Phosphate + UDP-N-acetylmuramoyl-L-alanyl-D-gamma-glutamyl-meso-2,6-diaminopimelate  (cytosol)
   Genes: WP_043635481.1

97. Alpha-D-glucose cytidylyltransferase, EC 2.7.7.33
   CTP + D-Glucose 1-phosphate + H+ ⇌ Diphosphate + CDP-glucose  (cytosol)
   Genes: WP_043636979.1

98. CDP glucose 4 6 dehydratase, EC 4.2.1.45
   CDP-glucose → H2O + CDP-4-dehydro-6-deoxy-D-glucose  (cytosol)

99. CDP 4 dehydro 6 deoxyglucose reductase
   H+ + NADH + CDP-4-dehydro-6-deoxy-D-glucose → H2O + NAD+ + CDP-4-dehydro-3-6-dideoxy-D-glucose  (cytosol)

100. CDP abequose synthase
   H+ + NADH + CDP-4-dehydro-3-6-dideoxy-D-glucose → NAD+ + CDP-abequose  (cytosol)

101. Abequosyl transferase
   CDP-abequose + Undecaprenyl diphosphate galactose-rhamnose-mannose → CDP + H+ + Undecaprenyl diphosphate galactose-rhamnose-mannose-abequose  (cytosol)

102. O-antigen Acetyl-Transferase
   Acetyl-CoA + Undecaprenyl diphosphate galactose-rhamnose-mannose-abequose → CoA + Undecaprenyl diphosphate galactose-rhamnose-mannose-abequose-acetyl  (cytosol)

103. Glucose-1-phosphate thymidylyltransferase, EC 2.7.7.24
   DTTP + D-Glucose 1-phosphate + H+ → DTDPglucose + Diphosphate  (cytosol)
   Genes: WP_043636786.1 or WP_043636979.1

104. DTDPglucose 4,6-dehydratase, EC 4.2.1.46
   DTDPglucose → DTDP-4-dehydro-6-deoxy-D-glucose + H2O  (cytosol)
   Genes: WP_043636792.1 or WP_043636975.1 or WP_043642085.1

105. DTDP-4-dehydrorhamnose 3,5-epimerase, EC 5.1.3.13
   DTDP-4-dehydro-6-deoxy-D-glucose → DTDP-4-dehydro-6-deoxy-L-mannose  (cytosol)
   Genes: WP_043636783.1

106. DTDP-4-dehydrorhamnose reductase, EC 1.1.1.133
   DTDP-4-dehydro-6-deoxy-L-mannose + H+ + NADPH → DTDP-L-rhamnose + NADP+  (cytosol)
   Genes: WP_043636789.1

107. Rhamnosyl transferase
   DTDP-L-rhamnose + Undecaprenyl diphosphate galactose → DTDP + H+ + Undecaprenyl diphosphate galactose-rhamnose  (cytosol)

108. Mannosyl transferase
   GDP-D-mannose + Undecaprenyl diphosphate galactose-rhamnose → GDP + H+ + Undecaprenyl diphosphate galactose-rhamnose-mannose  (cytosol)

109. UTP-glucose-1-phosphate uridylyltransferase (irreversible), EC 2.7.7.9
   D-Glucose 1-phosphate + H+ + UTP → Diphosphate + UDPglucose  (cytosol)
   Genes: WP_043638050.1

110. UDPglucose 6-dehydrogenase, EC 1.1.1.22
   H2O + 2 NAD+ + UDPglucose → 3 H+ + 2 NADH + UDP-D-glucuronate  (cytosol)
   Genes: WP_043636371.1 or WP_043637364.1

111. Glutamine-fructose-6-phosphate transaminase, EC 2.6.1.16
   D-Fructose 6-phosphate + L-Glutamine → D-Glucosamine 6-phosphate + L-Glutamate  (cytosol)
   Genes: GYH29_RS22280 or WP_043640567.1

112. Phosphoglucosamine mutase, EC 5.4.2.10
   D-Glucosamine 1-phosphate ⇌ D-Glucosamine 6-phosphate  (cytosol)
   Genes: WP_043637857.1

113. Glutamate racemase, EC 5.1.1.3
   D-Glutamate ⇌ L-Glutamate  (cytosol)
   Genes: WP_043637563.1

114. Myo-inositol 1-phosphatase, EC 3.1.3.25
   H2O + 1D-myo-Inositol 1-phosphate → Myo-Inositol + Phosphate  (cytosol)
   Genes: GYH29_RS18195

115. Phosphlipase A (phosphatidylethanolamine)
   H2O + 0.02 Phosphatidylethanolamine (ecoli) → H+ + 0.36 Hexadecanoate (n-C16:0) + 0.07 Hexadecenoate (n-C16:1) + 0.5 Octadecenoate (n-C18:1) + 0.02 Tetradecanoate (n-C14:0) + 0.05 Tetradecenoate (n-C14:1) + 0.02 Acyl-glycerophosphoethanolamine (E.coli)  (cytosol)

116. Lysophospholipase L (acyl-glycerophosphoethanolamine)
   H2O + 0.02 Acyl-glycerophosphoethanolamine (E.coli) → Sn-Glycero-3-phosphoethanolamine + H+ + 0.36 Hexadecanoate (n-C16:0) + 0.07 Hexadecenoate (n-C16:1) + 0.5 Octadecenoate (n-C18:1) + 0.02 Tetradecanoate (n-C14:0) + 0.05 Tetradecenoate (n-C14:1)  (cytosol)

117. Undecaprenyl-diphosphatase
   H2O + Undecaprenyl diphosphate → H+ + Phosphate + Undecaprenyl phosphate  (cytosol)
   Genes: WP_043634323.1 or WP_043637980.1 or WP_052370572.1

118. Undecaprenol-phosphate galactosephosphotransferase
   2 H+ + Undecaprenyl phosphate + UDPgalactose → UMP + Undecaprenyl diphosphate galactose  (cytosol)

119. Undecaprenyl phosphate 4-amino-4-deoxy L-arabinose synthase
   Undecaprenyl phosphate + Uridine 5''-diphospho-{beta}-4-deoxy-4-amino-L-arabinose → Undecaprenyl phosphate-4-amino-4-deoxy-L-arabinose + UDP  (cytosol)
   Genes: WP_043642413.1

120. Diacylglycerol kinase
   ATP + 0.02 1,2-Diacylglycerol (E.coli) → ADP + H+ + 0.02 Phosphatidate (E.coli)  (cytosol)
   Genes: WP_043635597.1

121. Phosphatidate phosphatase
   H2O + 0.02 Phosphatidate (E.coli) → Phosphate + 0.02 1,2-Diacylglycerol (E.coli)  (cytosol)

122. GDP-mannose phyrophosphatase, EC 3.6.1.21
   GDP-D-mannose + H2O → GMP + 2 H+ + D-Mannose 1-phosphate  (cytosol)
   Genes: WP_043637292.1

123. Mannose-1-phosphate guanylyltransferase (GDP), EC 2.7.7.22
   GDP + H+ + D-Mannose 1-phosphate → GDP-D-mannose + Phosphate  (cytosol)
   Genes: WP_043635740.1 or WP_043636982.1

Genes: WP_043639907.1, fabG, WP_043635841.1, WP_043636521.1, fabF, WP_043641139.1, GYH29_RS17610, WP_043638646.1, GYH29_RS01265, WP_043635597.1, WP_043632752.1, WP_043634369.1, WP_052370503.1, WP_043632346.1, WP_043633995.1, WP_043634252.1, WP_081556599.1, WP_043636172.1, WP_043640579.1, WP_052370368.1, WP_043636979.1, WP_043636786.1, WP_043638050.1, WP_043637292.1, GYH29_RS22280, WP_043640567.1, WP_043637563.1, WP_043635740.1, WP_043636982.1, GYH29_RS18195, WP_043635488.1, WP_043637857.1, WP_043636783.1, WP_043636789.1, WP_043636792.1, WP_043636975.1, WP_043642085.1, WP_043635481.1, WP_043636718.1, WP_043635493.1, WP_043635490.1, WP_043635495.1, murB, WP_043634323.1, WP_043637980.1, WP_052370572.1, WP_043636371.1, WP_043637364.1, WP_043635485.1, WP_043642413.1

Subsystem: Cell Envelope Biosynthesis